One subsystem of 10181 (GEMsforTrophicLevels), a genome-scale metabolic model of Heterocephalus glaber: 29 reactions and 1 gene.

1. HMR_2227, EC 2.3.1.85
   [ACP] + propanoyl-CoA → CoA + propanoyl-[ACP]  (cytosol)
   Genes: Fasn

2. HMR_2228, EC 2.3.1.85
   H+ + malonyl-[ACP] + propanoyl-[ACP] → [ACP] + 3-oxopentanoyl-[ACP] + CO2  (cytosol)
   Genes: Fasn

3. HMR_2229, EC 2.3.1.85
   3-oxopentanoyl-[ACP] + H+ + NADPH → 3-hydroxypentanoyl-[ACP] + NADP+  (cytosol)
   Genes: Fasn

4. HMR_2230, EC 2.3.1.85
   3-hydroxypentanoyl-[ACP] → (2E)-pentenoyl-[ACP] + H2O  (cytosol)
   Genes: Fasn

5. HMR_2231, EC 2.3.1.85
   (2E)-pentenoyl-[ACP] + H+ + NADPH → NADP+ + pentanoyl-[ACP]  (cytosol)
   Genes: Fasn

6. HMR_2232, EC 2.3.1.85
   H+ + malonyl-[ACP] + pentanoyl-[ACP] → [ACP] + 3-oxoheptanoyl-[ACP] + CO2  (cytosol)
   Genes: Fasn

7. HMR_2233, EC 2.3.1.85
   3-oxoheptanoyl-[ACP] + H+ + NADPH → 3-hydroxyheptanoyl-[ACP] + NADP+  (cytosol)
   Genes: Fasn

8. HMR_2234, EC 2.3.1.85
   3-hydroxyheptanoyl-[ACP] → (2E)-heptenoyl-[ACP] + H2O  (cytosol)
   Genes: Fasn

9. HMR_2235, EC 2.3.1.85
   (2E)-heptenoyl-[ACP] + H+ + NADPH → heptanoyl-[ACP] + NADP+  (cytosol)
   Genes: Fasn

10. HMR_2236, EC 2.3.1.85
   H+ + heptanoyl-[ACP] + malonyl-[ACP] → [ACP] + 3-oxononanoyl-[ACP] + CO2  (cytosol)
   Genes: Fasn

11. HMR_2237, EC 2.3.1.85
   3-oxononanoyl-[ACP] + H+ + NADPH → 3-hydroxynonanoyl-[ACP] + NADP+  (cytosol)
   Genes: Fasn

12. HMR_2238, EC 2.3.1.85
   3-hydroxynonanoyl-[ACP] → (2E)-nonenoyl-[ACP] + H2O  (cytosol)
   Genes: Fasn

13. HMR_2239, EC 2.3.1.85
   (2E)-nonenoyl-[ACP] + H+ + NADPH → NADP+ + nonanoyl-[ACP]  (cytosol)
   Genes: Fasn

14. HMR_2240, EC 2.3.1.85
   H+ + malonyl-[ACP] + nonanoyl-[ACP] → [ACP] + 3-oxoundecanoyl-[ACP] + CO2  (cytosol)
   Genes: Fasn

15. HMR_2241, EC 2.3.1.85
   3-oxoundecanoyl-[ACP] + H+ + NADPH → 3-hydroxyundecanoyl-[ACP] + NADP+  (cytosol)
   Genes: Fasn

16. HMR_2242, EC 2.3.1.85
   3-hydroxyundecanoyl-[ACP] → (2E)-undecenoyl-[ACP] + H2O  (cytosol)
   Genes: Fasn

17. HMR_2243, EC 2.3.1.85
   (2E)-undecenoyl-[ACP] + H+ + NADPH → NADP+ + undecanoyl-[ACP]  (cytosol)
   Genes: Fasn

18. HMR_2244, EC 2.3.1.85
   H+ + malonyl-[ACP] + undecanoyl-[ACP] → [ACP] + 3-oxotridecanoyl-[ACP] + CO2  (cytosol)
   Genes: Fasn

19. HMR_2245, EC 2.3.1.85
   3-oxotridecanoyl-[ACP] + H+ + NADPH → 3-hydroxytridecanoyl-[ACP] + NADP+  (cytosol)
   Genes: Fasn

20. HMR_2246, EC 2.3.1.85
   3-hydroxytridecanoyl-[ACP] → (2E)-tridecenoyl-[ACP] + H2O  (cytosol)
   Genes: Fasn

21. HMR_2247, EC 2.3.1.85
   (2E)-tridecenoyl-[ACP] + H+ + NADPH → NADP+ + tridecanoyl-[ACP]  (cytosol)
   Genes: Fasn

22. HMR_2249, EC 2.3.1.85
   H+ + malonyl-[ACP] + tridecanoyl-[ACP] → [ACP] + 3-oxopentadecanoyl-[ACP] + CO2  (cytosol)
   Genes: Fasn

23. HMR_2250, EC 2.3.1.85
   3-oxopentadecanoyl-[ACP] + H+ + NADPH → 3-hydroxypentadecanoyl-[ACP] + NADP+  (cytosol)
   Genes: Fasn

24. HMR_2251, EC 2.3.1.85
   3-hydroxypentadecanoyl-[ACP] → (2E)-pentadecenoyl-[ACP] + H2O  (cytosol)
   Genes: Fasn

25. HMR_2252, EC 2.3.1.85
   (2E)-pentadecenoyl-[ACP] + H+ + NADPH → NADP+ + pentadecanoyl-[ACP]  (cytosol)
   Genes: Fasn

26. HMR_2254, EC 2.3.1.85
   H+ + malonyl-[ACP] + pentadecanoyl-[ACP] → [ACP] + 3-oxoheptadecanoyl-[ACP] + CO2  (cytosol)
   Genes: Fasn

27. HMR_2255, EC 2.3.1.85
   3-oxoheptadecanoyl-[ACP] + H+ + NADPH → 3-hydroxyheptadecanoyl-[ACP] + NADP+  (cytosol)
   Genes: Fasn

28. HMR_2256, EC 2.3.1.85
   3-hydroxyheptadecanoyl-[ACP] → (2E)-heptadecenoyl-[ACP] + H2O  (cytosol)
   Genes: Fasn

29. HMR_2257, EC 2.3.1.85
   (2E)-heptadecenoyl-[ACP] + H+ + NADPH → heptadecanoyl-[ACP] + NADP+  (cytosol)
   Genes: Fasn

Subsystem: Fatty acid biosynthesis (odd-chain)